A KEGG organism pathway
Organism: Eremothecium cymbalariae (Eukaryotes > Fungi > Ascomycetes > Saccharomycetes)
The steps and any description are KEGG's general ones. This genome's genes are matched to them by orthology.
Only part of this genome's gene assignments is listed here.

Reactions:
- D-erythro-3-Methylmalate <=> 2-Oxobutanoate. 2-Oxobutanoate + CO2 + NADH + H+ <=> D-erythro-3-Methylmalate + NAD+ (R00994, EC 1.1.1.85). Catalysed by 3-isopropylmalate dehydrogenase: Ecym_1296.
- Pyruvate => (S)-2-Acetolactate. (S)-2-Acetolactate + CO2 <=> 2 Pyruvate (R00226, EC 2.2.1.6). Catalysed by acetolactate synthase I/II/III large subunit: Ecym_6107; acetolactate synthase I/III small subunit: Ecym_1305.

This pathway is C5-Branched dibasic acid metabolism - Eremothecium cymbalariae.
KEGG pathway erc00660
Class: Metabolism > Carbohydrate metabolism
